Sulfur metabolism - Haemophilus haemolyticus
KEGG pathway hhz00920
Organism: Haemophilus haemolyticus (Prokaryotes > Bacteria > other Gammaproteobacteria > Haemophilus)
Projected from a reference pathway through KEGG orthologs, so not all of it need apply to this organism.
Class: Metabolism > Energy metabolism

Sulfur is an essential element for life and the metabolism of organic sulfur compounds plays an important role in the global sulfur cycle. Sulfur occurs in various oxidation states ranging from +6 in sulfate to -2 in sulfide (H2S). Sulfate reduction can occur in both an energy consuming assimilatory pathway and an energy producing dissimilatory pathway. The assimilatory pathway, which is found in a wide range of organisms, produces reduced sulfur compounds for the biosynthesis of S-containing amino acids and does not lead to direct excretion of sulfide. In the dissimilatory pathway, which is restricted to obligatory anaerobic bacterial and archaeal lineages, sulfate (or sulfur) is the terminal electron acceptor of the respiratory chain producing large quantities of inorganic sulfide. Both pathways start from the activation of sulfate by reaction with ATP to form adenylyl sulfate (APS). In the assimilatory pathway APS is converted to 3'-phosphoadenylyl sulfate (PAPS) and then reduced to sulfite, and sulfite is further reduced to sulfide by the assimilatory sulfite reductase. In the dissimilatory pathway APS is directly reduced to sulfite, and sulfite is further reduced to sulfide by the dissimilatory sulfite reductase. The capacity for oxidation of sulfur is quite widespread among bacteria and archaea, comprising phototrophs and chemolithoautotrophs. The SOX (sulfur-oxidation) system is a well-known sulfur oxidation pathway and is found in both photosynthetic and non-photosynthetic sulfur-oxidizing bacteria. Green sulfur bacteria and purple sulfur bacteria carry out anoxygenic photosynthesis with reduced sulfur compounds such as sulfide and elemental sulfur, as well as thiosulfate (in some species with the SOX system), as the electron donor for photoautotrophic growth. In some chemolithoautotrophic sulfur oxidizers (such as Thiobacillus denitrificans), it has been suggested that dissimilatory sulfur reduction enzymes operate in the reverse direction, forming a sulfur oxidation pathway from sulfite to APS and then to sulfate.

## Cysteine biosynthesis, serine => cysteine (module M00021, complete in this genome)
1. L-Serine => O-Acetyl-L-serine. L-Serine + Acetyl-CoA <=> O-Acetyl-L-serine + CoA (R00586, EC 2.3.1.30). Catalysed by serine O-acetyltransferase: cysE (NCTC10839_00424).
2. O-Acetyl-L-serine + Hydrogen sulfide => L-Cysteine. O-Acetyl-L-serine + Hydrogen sulfide <=> L-Cysteine + Acetate (R00897, EC 2.5.1.47). Catalysed by cysteine synthase: cysK (NCTC10839_00824).

## Further reactions
  3'-Phosphoadenylyl sulfate => Adenylyl sulfate. 3'-Phosphoadenylyl sulfate + H2O <=> Adenylyl sulfate + Orthophosphate (R00508, EC 3.1.3.7). Catalysed by 3'(2'), 5'-bisphosphate nucleotidase: cysQ (NCTC10839_00388).
  O-Succinyl-L-homoserine + Hydrogen sulfide => Succinate + L-Homocysteine. O-Succinyl-L-homoserine + Hydrogen sulfide <=> L-Homocysteine + Succinate (R01288, EC 2.5.1.48). Catalysed by cystathionine gamma-synthase: metI_2 (NCTC10839_00989).
  Thiosulfate => Sulfite. Thiosulfate + Cyanide ion <=> Sulfite + Thiocyanate (R01931, EC 2.8.1.1). Catalysed by thiosulfate sulfurtransferase: glpE (NCTC10839_00543); thiosulfate sulfurtransferase: pspE (NCTC10839_00461).
  L-Homoserine => O-Succinyl-L-homoserine. Succinyl-CoA + L-Homoserine <=> CoA + O-Succinyl-L-homoserine (R01777, EC 2.3.1.46). Catalysed by homoserine O-acetyltransferase/O-succinyltransferase: metX (NCTC10839_01672).

## Modules complete in this genome
  Cysteine biosynthesis, serine => cysteine (M00021)
